Organism: Aegilops tauschii
Source: MapMan bin assignment (PLAZA 5.0)

Genes assigned to this bin (1):
- AET2Gv20745500

MapMan bin: RNA processing > RNA surveillance > mRNA deadenylation-dependent decay > mRNA deadenylation > poly(A)-specific ribonuclease (PARN)
Identifier: 16.4.2.1.1
Parent bin: RNA processing > RNA surveillance > mRNA deadenylation-dependent decay > mRNA deadenylation
